One subsystem of EMBL GEMs Anaerophaga thermohalophila DSM 12881, a genome-scale metabolic model of Anaerophaga thermohalophila DSM 12881: 13 reactions and 15 genes.
The model file names no subsystems; reactions are grouped by the subsystem or pathway that their identifiers have in BiGG, VMH, KEGG or MetaCyc, so a group may be only a fragment of its pathway.

reaction | equation | compartment | EC | gene rule | PMID
Alanyl aminopeptidase (cys-gly) | Cys-Gly + H2O -> L-Cysteine + Glycine | cytosol | 3.4.13.18 | WP_010417600.1 | -
Cysteine synthase  Thiosulfate | O-Acetyl-L-serine + Reduced thioredoxin + Thiosulfate <-> Acetate + L-Cysteine + H+ + Sulfite + Oxidized thioredoxin | cytosol | 2.5.1.47, 2.5.1.49, 4.2.99.8 | WP_010423114.1 | -
Cysteine Desulfhydrase | L-Cysteine + H2O -> Hydrogen sulfide + Ammonium + Pyruvate | cytosol | 4.4.1.8 | WP_010418740.1 | -
Cysteine synthase | O-Acetyl-L-serine + Hydrogen sulfide -> Acetate + L-Cysteine + H+ | cytosol | 2.5.1.65 | WP_010419006.1 or WP_010423114.1 | -
Cysteine transaminase | 2-Oxoglutarate + L-Cysteine <-> L-Glutamate + Mercaptopyruvate | cytosol | 2.6.1.3 | WP_010415965.1 | -
Cysteine synthase | O-Acetyl-L-serine + Hydrogen sulfide -> Acetate + L-Cysteine | cytosol | 2.5.1.47, 2.5.1.65 | WP_010423114.1 | -
Sulfate adenyltransferase | ATP + GTP + H2O + Sulfate -> Adenosine 5'-phosphosulfate + GDP + Phosphate + Diphosphate | cytosol | 2.7.7.4 | WP_010417770.1 or (WP_010420444.1 and WP_010420448.1) | -
Adenylyl-sulfate kinase | Adenosine 5'-phosphosulfate + ATP -> ADP + H+ + 3'-Phosphoadenylyl sulfate | cytosol | 2.7.1.25 | WP_010418578.1 or (WP_010420444.1 and WP_010420448.1) | -
Phosphoadenylyl-sulfate reductase (thioredoxin) | 3'-Phosphoadenylyl sulfate + Reduced thioredoxin -> 2 H+ + Adenosine 3',5'-bisphosphate + Sulfite + Oxidized thioredoxin | cytosol | 1.8.4.8 | WP_010420319.1 | -
3',5'-bisphosphate nucleotidase | H2O + Adenosine 3',5'-bisphosphate -> AMP + Phosphate | cytosol | 3.1.3.7 | WP_010421576.1 or WP_010424124.1 | -
Phosphoadenylyl-sulfate reductase (glutaredoxin) | Glutaredoxin (reduced) + 3'-Phosphoadenylyl sulfate -> Glutaredoxin (oxidized) + 2 H+ + Adenosine 3',5'-bisphosphate + Sulfite | cytosol | 1.8.4.8 | WP_010424246.1 | -
Serine O-acetyltransferase | Acetyl-CoA + L-Serine <-> O-Acetyl-L-serine + CoA | cytosol | 2.3.1.30 | WP_010420930.1 | -
O-acetyl-L-serine sulfhydrylase | O-Acetyl-L-serine + Thiosulfate -> Acetate + S-Sulfo-L-cysteine | cytosol | 2.5.1.47 | WP_010422257.1 or WP_010423114.1 | -

Genes: WP_010418578.1, WP_010420444.1, WP_010420448.1, WP_010423114.1, WP_010417600.1, WP_010421576.1, WP_010424124.1, WP_010418740.1, WP_010419006.1, WP_010415965.1, WP_010420319.1, WP_010424246.1, WP_010417770.1, WP_010420930.1, WP_010422257.1

Subsystem: Cysteine Metabolism